Organism: Zea mays
Source: PlantRegMap
Method: promoter scan with the factor's binding motif, no further support

Genes with the motif in their promoter (505):
AC177893.3_FG006, AC183888.4_FG008, AC184764.3_FG006, AC190772.4_FG011, AC190858.3_FG005, AC191578.3_FG003, AC193756.3_FG001, AC194163.3_FG003, AC195220.3_FG003, AC195340.3_FG005, AC195596.3_FG002, AC195596.3_FG005, AC195825.3_FG001, AC196278.2_FG003, AC196475.3_FG004, AC197373.4_FG005, AC199182.3_FG003, AC203307.4_FG001, AC203332.3_FG001, AC204252.3_FG001, AC205154.3_FG001, AC205411.3_FG001, AC205417.3_FG003, AC205703.4_FG006, AC206764.4_FG001,
AC207628.4_FG005, AC209257.4_FG006, AC209811.3_FG001, AC210154.3_FG003, AC211478.3_FG004, AC212332.2_FG003, AC213463.3_FG007, AC215678.3_FG008, AC217887.3_FG005, AC225566.2_FG009, AC226203.1_FG002, AC226221.2_FG011, AC234152.1_FG007, CNR6, COAC2, CPPS2, GRMZM2G000483, GRMZM2G001139, GRMZM2G001173, GRMZM2G002465, GRMZM2G002818, GRMZM2G003765, GRMZM2G005260, GRMZM2G008556, GRMZM2G008730,
GRMZM2G012636, GRMZM2G012942, GRMZM2G013695, GRMZM2G014988, GRMZM2G015923, GRMZM2G016370, GRMZM2G016561, GRMZM2G016892, GRMZM2G017409, GRMZM2G017557, GRMZM2G017682, GRMZM2G018062, GRMZM2G018229, GRMZM2G018251, GRMZM2G020653, GRMZM2G021074, GRMZM2G022470, GRMZM2G023073, GRMZM2G024374, GRMZM2G026452, GRMZM2G027640, GRMZM2G028041, GRMZM2G029079, GRMZM2G029087, GRMZM2G029396,
GRMZM2G030556, GRMZM2G030594, GRMZM2G032071, GRMZM2G032955, GRMZM2G033138, GRMZM2G033219, GRMZM2G034015, GRMZM2G034110, GRMZM2G034217, GRMZM2G034623, GRMZM2G034672, GRMZM2G035150, GRMZM2G035256, GRMZM2G037130, GRMZM2G040902, GRMZM2G041258, GRMZM2G041746, GRMZM2G041765, GRMZM2G042245, GRMZM2G042995, GRMZM2G043477, GRMZM2G043764, GRMZM2G044107, GRMZM2G044166, GRMZM2G044423,
GRMZM2G045779, GRMZM2G046321, GRMZM2G046503, GRMZM2G047095, GRMZM2G047941, GRMZM2G048912, GRMZM2G049176, GRMZM2G049269, GRMZM2G051055, GRMZM2G051626, GRMZM2G051782, GRMZM2G051890, GRMZM2G052078, GRMZM2G052352, GRMZM2G053236, GRMZM2G053239, GRMZM2G053261, GRMZM2G053511, GRMZM2G054139, GRMZM2G056022, GRMZM2G056078, GRMZM2G056335, GRMZM2G056702, GRMZM2G057026, GRMZM2G057075,
GRMZM2G057416, GRMZM2G057451, GRMZM2G057743, GRMZM2G058244, GRMZM2G058745, GRMZM2G059821, GRMZM2G059860, GRMZM2G060337, GRMZM2G060824, GRMZM2G061626, GRMZM2G062673, GRMZM2G063253, GRMZM2G064107, GRMZM2G064541, GRMZM2G064597, GRMZM2G064698, GRMZM2G067256, GRMZM2G067373, GRMZM2G068340, GRMZM2G068672, GRMZM2G069317, GRMZM2G070487, GRMZM2G070837, GRMZM2G070881, GRMZM2G071113,
GRMZM2G071448, GRMZM2G071475, GRMZM2G071714, GRMZM2G073359, GRMZM2G074037, GRMZM2G075018, GRMZM2G075136, GRMZM2G075315, GRMZM2G075456, GRMZM2G075683, GRMZM2G075710, GRMZM2G076435, GRMZM2G077008, GRMZM2G077040, GRMZM2G077490, GRMZM2G077632, GRMZM2G077842, GRMZM2G078118, GRMZM2G078526, GRMZM2G078959, GRMZM2G079759, GRMZM2G080139, GRMZM2G080295, GRMZM2G081363, GRMZM2G081519,
GRMZM2G082198, GRMZM2G082207, GRMZM2G083025, GRMZM2G083755, GRMZM2G084274, GRMZM2G085402, GRMZM2G085713, GRMZM2G087226, GRMZM2G087444, GRMZM2G087769, GRMZM2G087875, GRMZM2G090441, GRMZM2G090675, GRMZM2G090738, GRMZM2G091303, GRMZM2G091634, GRMZM2G092160, GRMZM2G093070, GRMZM2G093132, GRMZM2G093880, GRMZM2G096391, GRMZM2G096395, GRMZM2G097316, GRMZM2G097775, GRMZM2G098869,
GRMZM2G098925, GRMZM2G099909, GRMZM2G100454, GRMZM2G100475, GRMZM2G100794, GRMZM2G101105, GRMZM2G101140, GRMZM2G101412, GRMZM2G101874, GRMZM2G102605, GRMZM2G105019, GRMZM2G105415, GRMZM2G105429, GRMZM2G105494, GRMZM2G105723, GRMZM2G105725, GRMZM2G106424, GRMZM2G106807, GRMZM2G107065, GRMZM2G107380, GRMZM2G108259, GRMZM2G108864, GRMZM2G110018, GRMZM2G110908, GRMZM2G111138,
GRMZM2G111657, GRMZM2G112039, GRMZM2G112728, GRMZM2G112912, GRMZM2G113592, GRMZM2G114001, GRMZM2G115939, GRMZM2G117482, GRMZM2G118821, GRMZM2G119737, GRMZM2G119769, GRMZM2G119975, GRMZM2G121117, GRMZM2G122028, GRMZM2G122306, GRMZM2G122670, GRMZM2G122767, GRMZM2G123514, GRMZM2G124229, GRMZM2G124284, GRMZM2G125149, GRMZM2G125196, GRMZM2G126079, GRMZM2G126517, GRMZM2G126917,
GRMZM2G127138, GRMZM2G129140, GRMZM2G129175, GRMZM2G129298, GRMZM2G129300, GRMZM2G129482, GRMZM2G130425, GRMZM2G131243, GRMZM2G131448, GRMZM2G131820, GRMZM2G132875, GRMZM2G133428, GRMZM2G133454, GRMZM2G133558, GRMZM2G134878, GRMZM2G134917, GRMZM2G135022, GRMZM2G136341, GRMZM2G137321, GRMZM2G138125, GRMZM2G138330, GRMZM2G138987, GRMZM2G139441, GRMZM2G143769, GRMZM2G144051,
GRMZM2G145162, GRMZM2G145226, GRMZM2G146115, GRMZM2G146234, GRMZM2G146514, GRMZM2G146623, GRMZM2G149392, GRMZM2G149422, GRMZM2G149543, GRMZM2G150280, GRMZM2G150901, GRMZM2G151444, GRMZM2G152000, GRMZM2G152638, GRMZM2G153575, GRMZM2G153823, GRMZM2G154578, GRMZM2G154747, GRMZM2G155836, GRMZM2G156578, GRMZM2G157166, GRMZM2G158918, GRMZM2G159221, GRMZM2G159295, GRMZM2G159364,
GRMZM2G159542, GRMZM2G160354, GRMZM2G160958, GRMZM2G161146, GRMZM2G161959, GRMZM2G163507, GRMZM2G163988, GRMZM2G164165, GRMZM2G164248, GRMZM2G165270, GRMZM2G165692, GRMZM2G166833, GRMZM2G167630, GRMZM2G167786, GRMZM2G167998, GRMZM2G169152, GRMZM2G169356, GRMZM2G169702, GRMZM2G170522, GRMZM2G170561, GRMZM2G173040, GRMZM2G173721, GRMZM2G173910, GRMZM2G174572, GRMZM2G174807,
GRMZM2G174990, GRMZM2G175453, GRMZM2G175562, GRMZM2G175805, GRMZM2G176117, GRMZM2G176270, GRMZM2G177077, GRMZM2G179301, GRMZM2G179346, GRMZM2G180704, GRMZM2G180990, GRMZM2G300955, GRMZM2G303147, GRMZM2G304326, GRMZM2G304362, GRMZM2G306482, GRMZM2G307637, GRMZM2G310368, GRMZM2G310548, GRMZM2G311165, GRMZM2G312069, GRMZM2G312602, GRMZM2G313678, GRMZM2G314292, GRMZM2G314546,
GRMZM2G315079, GRMZM2G315125, GRMZM2G319169, GRMZM2G320206, GRMZM2G321153, GRMZM2G323013, GRMZM2G324727, GRMZM2G325561, GRMZM2G328374, GRMZM2G331652, GRMZM2G334722, GRMZM2G336337, GRMZM2G340224, GRMZM2G340756, GRMZM2G341036, GRMZM2G342856, GRMZM2G346113, GRMZM2G346168, GRMZM2G348914, GRMZM2G350410, GRMZM2G350628, GRMZM2G356714, GRMZM2G360857, GRMZM2G363470, GRMZM2G363557,
GRMZM2G367348, GRMZM2G372952, GRMZM2G372961, GRMZM2G373554, GRMZM2G375197, GRMZM2G379656, GRMZM2G380582, GRMZM2G380605, GRMZM2G382077, GRMZM2G384331, GRMZM2G387603, GRMZM2G388882, GRMZM2G393455, GRMZM2G396411, GRMZM2G398423, GRMZM2G398755, GRMZM2G399112, GRMZM2G399858, GRMZM2G399921, GRMZM2G400439, GRMZM2G400961, GRMZM2G402092, GRMZM2G405690, GRMZM2G406101, GRMZM2G406674,
GRMZM2G411771, GRMZM2G412304, GRMZM2G412911, GRMZM2G414696, GRMZM2G419826, GRMZM2G421579, GRMZM2G422083, GRMZM2G422295, GRMZM2G425965, GRMZM2G431445, GRMZM2G433528, GRMZM2G436688, GRMZM2G440003, GRMZM2G440902, GRMZM2G443776, GRMZM2G444039, GRMZM2G444446, GRMZM2G445944, GRMZM2G447195, GRMZM2G447271, GRMZM2G448456, GRMZM2G450424, GRMZM2G451672, GRMZM2G453739, GRMZM2G456487,
GRMZM2G458200, GRMZM2G460611, GRMZM2G460958, GRMZM2G462719, GRMZM2G463640, GRMZM2G463705, GRMZM2G469409, GRMZM2G469721, GRMZM2G469747, GRMZM2G473258, GRMZM2G476636, GRMZM2G482290, GRMZM2G508335, GRMZM2G510127, GRMZM2G510303, GRMZM2G512674, GRMZM2G518751, GRMZM2G523904, GRMZM2G531804, GRMZM2G541230, GRMZM2G559822, GRMZM2G562929, GRMZM2G569390, GRMZM2G569921, GRMZM2G575038,
GRMZM2G585025, GRMZM2G700803, GRMZM2G701509, GRMZM2G701585, GRMZM2G701689, GRMZM2G701752, GRMZM2G701791, GRMZM2G704021, GRMZM2G704444, GRMZM5G800842, GRMZM5G800853, GRMZM5G801666, GRMZM5G806779, GRMZM5G810510, GRMZM5G812923, GRMZM5G814851, GRMZM5G815851, GRMZM5G816031, GRMZM5G821828, GRMZM5G824524, GRMZM5G825987, GRMZM5G827205, GRMZM5G828883, GRMZM5G829516, GRMZM5G829544,
GRMZM5G836182, GRMZM5G837538, GRMZM5G841928, GRMZM5G850092, GRMZM5G854439, GRMZM5G859107, GRMZM5G860768, GRMZM5G861168, GRMZM5G864526, GRMZM5G866884, GRMZM5G867768, GRMZM5G870957, GRMZM5G873209, GRMZM5G875038, GRMZM5G876146, GRMZM5G877388, GRMZM5G877884, GRMZM5G880063, GRMZM5G883813, GRMZM5G884466, GRMZM5G886096, GRMZM5G890768, GRMZM5G895831, GRMZM5G896305, GRMZM6G810942,
GRMZM6G946111, gz16, gz27, ORRM1, sbp2

Regulon: GRMZM2G406204 targets
Family: NAC
